A KEGG organism pathway
Organism: Neisseria lactamica (Prokaryotes > Bacteria > Betaproteobacteria > Neisseria)
Derived from the reference map by orthology, which does not show that the pathway is active here.

Reactions:
* L-Alanine <=> D-Alanine (R00401, EC 5.1.1.1). Catalysed by alanine racemase: alr (NLA_6330).
* D-Alanine => D-Alanyl-D-alanine. ATP + 2 D-Alanine <=> ADP + Orthophosphate + D-Alanyl-D-alanine (R01150, EC 6.3.2.4). Catalysed by D-alanine-D-alanine ligase: ddlB (NLA_4740).
* D-Glutamate => UDP-N-acetylmuramoyl-L-alanyl-D-glutamate. ATP + UDP-N-acetylmuramoyl-L-alanine + D-Glutamate <=> ADP + Orthophosphate + UDP-N-acetylmuramoyl-L-alanyl-D-glutamate (R02783, EC 6.3.2.9). Catalysed by UDP-N-acetylmuramoylalanine--D-glutamate ligase: murD (NLA_4700).
* L-Glutamate <=> D-Glutamate (R00260, EC 5.1.1.3). Catalysed by glutamate racemase: glr (NLA_4970).
* LL-2,6-Diaminoheptanedioate <=> meso-2,6-Diaminoheptanedioate (R02735, EC 5.1.1.7). Catalysed by diaminopimelate epimerase: dapF (NLA_14690).
* meso-2,6-Diaminoheptanedioate => L-Lysine. meso-2,6-Diaminoheptanedioate <=> L-Lysine + CO2 (R00451, EC 4.1.1.20). Catalysed by diaminopimelate decarboxylase: lysA (NLA_19260).

Compounds on the reference map, across all species:
Pyruvate; L-Glutamate; 2-Oxoglutarate; Oxaloacetate; Glycine; L-Alanine; L-Lysine; L-Aspartate; L-Arginine; L-Glutamine; L-Serine; L-Methionine; L-Ornithine; L-Phenylalanine; Acetaldehyde; L-Cysteine; D-Alanine; Putrescine; L-Histidine; L-Proline; Phenylpyruvate; L-Threonine; D-Glutamate; D-Aspartate; 5-Aminopentanoate; 2,5-Dioxopentanoate; D-Ornithine; N-Acetyl-L-glutamate; LL-2,6-Diaminoheptanedioate; meso-2,6-Diaminoheptanedioate; UDP-N-acetylmuramoyl-L-alanyl-D-glutamate; D-Lysine; D-Serine; D-Proline; D-Arginine; D-Cysteine; D-Glutamine; D-Threonine; D-Methionine; D-Alanyl-D-alanine; 5-Amino-2-oxopentanoic acid; Hydroxyproline; 4-Methylthio-2-oxobutanoic acid; Bacitracin; Cadaverine; D-Lombricine; 5-Oxo-D-proline; D-Phenylalanine; N-Phospho-D-lombricine; 6-Amino-2-oxohexanoate; 2-Amino-4-oxopentanoic acid; cis-4-Hydroxy-D-proline; 1-Pyrroline-2-carboxylate; 5-Guanidino-2-oxopentanoate; 5-D-Glutamyl-D-glutamyl-peptide; (2R,4S)-2,4-Diaminopentanoate; O-D-Alanyl-poly(ribitol phosphate); 1-Pyrroline-4-hydroxy-2-carboxylate; D-Alanyl-alanyl-poly(glycerolphosphate); (2R,5S)-2,5-Diaminohexanoate; N-Acetyl-D-phenylalanine; 2-Amino-5-oxohexanoate; Linatine; 2-Oxo-4-hydroxy-5-aminovalerate; Pyrrole-2-carboxylate; D-Histidine; Staphylopine; (2S)-2-Amino-4-{[(1R)-1-carboxy-2-(1H-imidazol-4-yl)ethyl]amino}butanoate; N-Acetyl-D-glutamate

The pathway described above: D-Amino acid metabolism - Neisseria lactamica
KEGG pathway nla00470
Class: Metabolism > Metabolism of other amino acids

Related pathways:
* Glycolysis / Gluconeogenesis; Citrate cycle (TCA cycle); Alanine, aspartate and glutamate metabolism; Glycine, serine and threonine metabolism; Cysteine and methionine metabolism; Lysine biosynthesis; Lysine degradation; Arginine and proline metabolism; Histidine metabolism; Phenylalanine metabolism; Peptidoglycan biosynthesis; Pyruvate metabolism
